Phosphatidylethanolamine biosynthesis in Leptospirillum ferrodiazotrophum

Class: Phospholipid metabolism. Proteins placed by automatic annotation (unreviewed entries).

Sub-pathway: phosphatidylethanolamine from CDP-diacylglycerol
Step 2 of 2: phosphatidylserine decarboxylase (EC 4.1.1.65). Genes: psd (UBAL3_94240041, C6HYG5)
  a 1,2-diacyl-sn-glycero-3-phospho-L-serine + H(+) = a 1,2-diacyl-sn-glycero-3-phosphoethanolamine + CO2 [RHEA:20828]
